Glycosaminoglycan degradation - Leptonychotes weddellii (Weddell seal)
KEGG pathway lww00531
Organism: Leptonychotes weddellii (Weddell seal) (Eukaryotes > Animals > Mammals > Carnivora)
Projected from a reference pathway through KEGG orthologs, so not all of it need apply to this organism.
Class: Metabolism > Glycan biosynthesis and metabolism

## Keratan sulfate degradation (module M00079, complete in this genome)
1. Keratan sulfate => (Gal)2 (GlcNAc)2 (S)3. Reaction R07805. No gene is listed for this step.
2. (Gal)2 (GlcNAc)2 (S)3 => (Gal)2 (GlcNAc)2 (S)2. G01945 + H2O <=> G01977 + Sulfate (R07806, EC 3.1.6.4). Catalysed by N-acetylgalactosamine-6-sulfatase: GALNS (102727198), GALNS (102728108).
3. (Gal)2 (GlcNAc)2 (S)2 => (Gal)1 (GlcNAc)2 (S)2. G01977 + H2O <=> G13073 + D-Galactose (R07807, EC 3.2.1.23). Catalysed by beta-galactosidase: GLB1 (102744220).
4. (Gal)1 (GlcNAc)2 (S)2 => (Gal)1 (GlcNAc)2 (S)1. G13073 + H2O <=> G13074 + Sulfate (R07808, EC 3.1.6.14). Catalysed by N-acetylglucosamine-6-sulfatase: GNS (102747357).
5. (Gal)1 (GlcNAc)2 (S)1 => (Gal)1 (GlcNAc)1 (S)1. G13074 + H2O <=> G01391 + N-Acetyl-D-glucosamine (R07809, EC 3.2.1.52). Catalysed by hexosaminidase: HEXB (102726790), HEXA (102744923).
Alternative to steps 4-5: (Gal)1 (GlcNAc)2 (S)2 => (Gal)1 (GlcNAc)1 (S)1. G13073 + H2O <=> G01391 + N-Acetyl-D-glucosamine 6-sulfate (R07810, EC 3.2.1.52). Catalysed by hexosaminidase: HEXB, HEXA.

## Dermatan sulfate degradation (module M00076, complete in this genome)
1. Dermatan sulfate => (GalNAc)2 (GlcA)1 (LIdoA)1 (S)3. Reaction R07820. No gene is listed for this step.
2. (GalNAc)2 (GlcA)1 (LIdoA)1 (S)3 => (GalNAc)2 (GlcA)1 (LIdoA)1 (S)2. G13041 + H2O <=> G13042 + Sulfate (R07821, EC 3.1.6.13). Catalysed by iduronate 2-sulfatase: IDS (102730283).
3. (GalNAc)2 (GlcA)1 (LIdoA)1 (S)2 => (GalNAc)2 (GlcA)1 (S)2. G13042 + H2O <=> G12336 + L-Iduronic acid (R07822, EC 3.2.1.76). Catalysed by L-iduronidase: IDUA (102750863).
4. (GalNAc)2 (GlcA)1 (S)2 => (GalNAc)2 (GlcA)1 (S)1. G12336 + H2O <=> G13043 + Sulfate (R07823, EC 3.1.6.12). Catalysed by arylsulfatase B: ARSB (102736757).
5. (GalNAc)2 (GlcA)1 (S)1 => DWA-2. G13043 + H2O <=> DWA-2 + N-Acetylgalactosamine (R07824, EC 3.2.1.35). Catalysed by hyaluronoglucosaminidase: HYAL4 (102733527), SPAM1 (102737531), 102737835, HYAL1 (102743056), HYAL3 (102743891), HYAL2 (102749866).

## Heparan sulfate degradation (module M00078, partly present)
1. Heparan sulfate <=> (GlcA)2 (GlcN)1 (GlcNAc)1 (LIdoA)1 (S)4. Heparan sulfate + H2O <=> Heparan sulfate + G13034 (R07811, EC 3.2.1.166, 3.2.1.-). Catalysed by heparanase: HPSE (102748085); heparanase 2: HPSE2 (102740085).
2. (GlcA)2 (GlcN)1 (GlcNAc)1 (LIdoA)1 (S)4 => (GlcA)2 (GlcN)1 (GlcNAc)1 (LIdoA)1 (S)3. G13034 + H2O <=> G13035 + Sulfate (R07812, EC 3.1.6.13). Catalysed by iduronate 2-sulfatase: IDS.
3. (GlcA)2 (GlcN)1 (GlcNAc)1 (LIdoA)1 (S)3 => (GlcA)2 (GlcN)1 (GlcNAc)1 (S)3. G13035 + H2O <=> G13036 + L-Iduronic acid (R07813, EC 3.2.1.76). Catalysed by L-iduronidase: IDUA.
4. (GlcA)2 (GlcN)1 (GlcNAc)1 (S)3 => (GlcA)2 (GlcN)1 (GlcNAc)1 (S)2. G13036 + H2O <=> G13037 + Sulfate (R07814, EC 3.10.1.1). Catalysed by N-sulfoglucosamine sulfohydrolase: SGSH (102743283).
5. (GlcA)2 (GlcN)1 (GlcNAc)1 (S)2 => (GlcA)2 (GlcNAc)2 (S)2. Acetyl-CoA + G13037 <=> CoA + G13038 (R07815, EC 2.3.1.78). Catalysed by heparan-alpha-glucosaminide N-acetyltransferase: HGSNAT (102741284).
6. (GlcA)2 (GlcNAc)2 (S)2 => (GlcA)2 (GlcNAc)1 (S)2. Reaction R07816. No gene is listed for this step.
7. (GlcA)2 (GlcNAc)1 (S)2 => (GlcA)2 (GlcNAc)1 (S)1. Reaction R07817. No gene is listed for this step.
8. (GlcA)2 (GlcNAc)1 (S)1 => (GlcA)1 (GlcNAc)1 (S)1. G13040 + H2O <=> G09660 + D-Glucuronate (R07818, EC 3.2.1.31). Catalysed by beta-glucuronidase: GUSB (102743152).
9. (GlcA)1 (GlcNAc)1 (S)1 => (GlcA)1 (GlcNAc)1. G09660 + H2O <=> G02632 + Sulfate (R07819, EC 3.1.6.14). Catalysed by N-acetylglucosamine-6-sulfatase: GNS.

## Further reactions
(GalNAc)2 (GlcA)1 (S)2 => DWA-2. G12336 + H2O <=> DWA-2 + N-Acetylgalactosamine 4-sulfate (R07825, EC 3.2.1.35). Catalysed by hyaluronoglucosaminidase: HYAL4, SPAM1, 102737835, HYAL1, HYAL3, HYAL2.
Hyaluronic acid => (GlcA)2 (GlcNAc)2. Hyaluronic acid + H2O <=> Hyaluronic acid + G00526 (R10905, EC 3.2.1.35). Catalysed by hyaluronoglucosaminidase: HYAL4, SPAM1, 102737835, HYAL1, HYAL3, HYAL2.
(GlcA)2 (GlcNAc)2 => (GlcA)1 (GlcNAc)2. G00526 + H2O <=> G00711 + D-Glucuronate (R10830, EC 3.2.1.31). Catalysed by beta-glucuronidase: GUSB.

## Modules complete in this genome
Dermatan sulfate degradation (M00076)
Chondroitin sulfate degradation (M00077)
Keratan sulfate degradation (M00079)
